# Tryptophan metabolism - Nesoenas mayeri (pink pigeon)
KEGG pathway nmay00380
Organism: Nesoenas mayeri (pink pigeon)
The steps and any description are KEGG's general ones. This genome's genes are matched to them by orthology.
Only part of this genome's gene assignments is listed here.
Class: Metabolism > Amino acid metabolism

## Reactions
  L-Tryptophan => L-Formylkynurenine. L-Tryptophan + Oxygen <=> L-Formylkynurenine (R00678, EC 1.13.11.52). Catalysed by indoleamine 2,3-dioxygenase: LOC308050268 (308050268).
  2-Amino-3-carboxymuconate semialdehyde => 2-Aminomuconate semialdehyde. 2-Amino-3-carboxymuconate semialdehyde <=> 2-Aminomuconate semialdehyde + CO2 (R04323, EC 4.1.1.45). Catalysed by aminocarboxymuconate-semialdehyde decarboxylase: ACMSD (308041889).
  2-Aminomuconate semialdehyde => 2-Aminomuconate. 2-Aminomuconate semialdehyde + NAD+ + H2O <=> 2-Aminomuconate + H+ + NADH (R03889, EC 1.2.1.32). Catalysed by aminomuconate-semialdehyde dehydrogenase: ALDH8A1 (308038958).
  3-Hydroxyanthranilate => Cinnavalininate. 2 3-Hydroxyanthranilate + 4 Oxygen <=> Cinnavalininate + 2 Superoxide + 2 Hydrogen peroxide + 2 H+ (R02670, EC 1.11.1.6). Catalysed by catalase: CAT (308041492).
  Indole-3-acetaldehyde => Indole-3-acetate. Indole-3-acetaldehyde + NAD+ + H2O <=> Indole-3-acetate + NADH + H+ (R02678, EC 1.2.1.3). Catalysed by aldehyde dehydrogenase family 9 member A1: ALDH9A1 (308043231).
  L-Kynurenine => 4-(2-Aminophenyl)-2,4-dioxobutanoate. L-Kynurenine + 2-Oxoglutarate <=> 4-(2-Aminophenyl)-2,4-dioxobutanoate + L-Glutamate (R01956, EC 2.6.1.7). Catalysed by kynurenine---oxoglutarate transaminase / cysteine-S-conjugate beta-lyase / glutamine---phenylpyruvate transaminase: KYAT3 (308043248), KYAT1 (308047538); kynurenine/2-aminoadipate aminotransferase: AADAT (308039763).
  3-Hydroxy-L-kynurenine => 4-(2-Amino-3-hydroxyphenyl)-2,4-dioxobutanoate. 3-Hydroxy-L-kynurenine + 2-Oxoglutarate <=> 4-(2-Amino-3-hydroxyphenyl)-2,4-dioxobutanoate + L-Glutamate (R04171, EC 2.6.1.7). Catalysed by kynurenine---oxoglutarate transaminase / cysteine-S-conjugate beta-lyase / glutamine---phenylpyruvate transaminase: KYAT3, KYAT1; kynurenine/2-aminoadipate aminotransferase: AADAT.
  2-Oxoadipate => Glutaryl-CoA. 2-Oxoadipate + CoA + NAD+ <=> Glutaryl-CoA + CO2 + NADH + H+ (R01933, EC 1.2.1.-). Catalysed by dihydrolipoyl dehydrogenase: DLD (308053107).
  Crotonoyl-CoA => (S)-3-Hydroxybutanoyl-CoA. (S)-3-Hydroxybutanoyl-CoA <=> Crotonoyl-CoA + H2O (R03026, EC 4.2.1.17). Catalysed by enoyl-CoA hydratase: ECHS1 (308042450); enoyl-CoA hydratase / 3-hydroxyacyl-CoA dehydrogenase / 3,2-trans-enoyl-CoA isomerase: EHHADH (308043667); enoyl-CoA hydratase / long-chain 3-hydroxyacyl-CoA dehydrogenase: HADHA (308038500).
  (S)-3-Hydroxybutanoyl-CoA => Acetoacetyl-CoA. (S)-3-Hydroxybutanoyl-CoA + NAD+ <=> Acetoacetyl-CoA + NADH + H+ (R01975, EC 1.1.1.35). Catalysed by enoyl-CoA hydratase / 3-hydroxyacyl-CoA dehydrogenase / 3,2-trans-enoyl-CoA isomerase: EHHADH.
  5-Hydroxy-L-tryptophan => 5-Hydroxy-N-formylkynurenine. 5-Hydroxy-L-tryptophan + Oxygen <=> 5-Hydroxy-N-formylkynurenine (R02702, EC 1.13.11.52). Catalysed by indoleamine 2,3-dioxygenase: LOC308050268.
  5-Hydroxyindoleacetaldehyde => 5-Hydroxyindoleacetate. 5-Hydroxyindoleacetaldehyde + NAD+ + H2O <=> 5-Hydroxyindoleacetate + H+ + NADH (R04903, EC 1.2.1.3). Catalysed by aldehyde dehydrogenase family 9 member A1: ALDH9A1.
  5-Hydroxyindoleacetaldehyde => 5-Hydroxyindoleacetate. 5-Hydroxyindoleacetaldehyde + Oxygen + H2O <=> 5-Hydroxyindoleacetate + Hydrogen peroxide (R04904, EC 1.2.3.1). Catalysed by aldehyde oxidase: AOX1 (308042119).
  Serotonin => Formyl-5-hydroxykynurenamine. Serotonin + Oxygen <=> Formyl-5-hydroxykynurenamine (R02909, EC 1.13.11.52). Catalysed by indoleamine 2,3-dioxygenase: LOC308050268.
  Melatonin => Formyl-N-acetyl-5-methoxykynurenamine. Melatonin + Oxygen <=> Formyl-N-acetyl-5-methoxykynurenamine (R03628, EC 1.13.11.52). Catalysed by indoleamine 2,3-dioxygenase: LOC308050268.
  Melatonin => 6-Hydroxymelatonin. Melatonin + [Reduced NADPH---hemoprotein reductase] + Oxygen <=> 6-Hydroxymelatonin + [Oxidized NADPH---hemoprotein reductase] + H2O (R03629, EC 1.14.14.1). Catalysed by cytochrome P450 family 1 subfamily B1: CYP1B1 (308039419).
